Organism: Spirodela polyrhiza
Source: MapMan bin assignment (MapMan store resource 545)

Subgroup 1 (4):
spipo22g0020800, spipo29g0008200, spipo3g0016700, spipo3g0076100

Subgroup 2 (1):
spipo11g0013000

Subgroup 3 (1):
spipo2g0019100

Subgroup 4 (1):
spipo5g0007200

MapMan bin: Vesicle trafficking > retrograde trafficking > Coat protein I (COPI) coatomer machinery > coat protein recruiting > ARF-GTPase activities
Identifier: 22.2.1.2.1
Parent bin: Vesicle trafficking > retrograde trafficking > Coat protein I (COPI) coatomer machinery > coat protein recruiting
Child terms with annotated genes: Vesicle trafficking > retrograde trafficking > Coat protein I (COPI) coatomer machinery > coat protein recruiting > ARF-GTPase activities > class-I ARF-GTPase (ARFA1) (4); Vesicle trafficking > retrograde trafficking > Coat protein I (COPI) coatomer machinery > coat protein recruiting > ARF-GTPase activities > ARF-GTPase (ARFB1) (1); Vesicle trafficking > retrograde trafficking > Coat protein I (COPI) coatomer machinery > coat protein recruiting > ARF-GTPase activities > ARF-GTPase (ARFC1) (1); Vesicle trafficking > retrograde trafficking > Coat protein I (COPI) coatomer machinery > coat protein recruiting > ARF-GTPase activities > ARF-GTPase (ARFE1) (1)
